Cysteine biosynthesis in Ruminiclostridium cellulolyticum H10

Genome GCF_000022065.1 (Clostridia); 2 of 8 orthologous groups present.

- CysE, Serine acetyltransferase (COG1045; EC 2.3.1.30): CCEL_RS16675 (WP_015926666.1, 243 aa)
- CysK, Cysteine synthase (COG0031; EC 2.5.1.47): CCEL_RS02080 (WP_012634859.1, 326 aa), CCEL_RS15980 (WP_015926534.1, 310 aa)
Not found in this genome: CysN (COG2895), MET3 (COG2046), CysC (COG0529), CysH (COG0175), CysJ (COG0369), CysI (COG0155)
